Organism: Martinezella leucaenae. Proteins placed by automatic annotation (unreviewed entries).

Sub-pathway: malonyl-CoA from acetyl-CoA
Step 1 of 1: biotin carboxylase (EC 6.3.4.14). Genes: GGE60_004720 (A0A7W6ZXL5)
  N(6)-biotinyl-L-lysyl-[protein] + hydrogencarbonate + ATP = N(6)-carboxybiotinyl-L-lysyl-[protein] + ADP + phosphate + H(+) [RHEA:13501]
Step 1 of 1: acetyl-CoA carboxytransferase (EC 2.1.3.15). Genes: accA (GGE60_002324, A0A7W6ZU11), accD (GGE60_004563, A0A7W6ZXC4)
  N(6)-carboxybiotinyl-L-lysyl-[protein] + acetyl-CoA = N(6)-biotinyl-L-lysyl-[protein] + malonyl-CoA [RHEA:54728]

Pathway: malonyl-CoA biosynthesis (lipid metabolism) in Martinezella leucaenae.
